EMBL GEMs Streptomyces scabiei 87 22: Glycine and Serine Metabolism
Organism: Streptomyces scabiei 87 22
10 reactions and 18 genes.
The model file names no subsystems; reactions are grouped by the subsystem or pathway that their identifiers have in BiGG, VMH, KEGG or MetaCyc, so a group may be only a fragment of its pathway.

- NADP+ + D-Serine <=> 2-Aminomalonate semialdehyde + H+ + NADPH in the cytosol. D-serine dehydrogenase, encoded by ACSCB3_RS26055.
- NADP+ + L-Serine <=> 2-Aminomalonate semialdehyde + H+ + NADPH in the cytosol. L-serine dehydrogenase (EC 1.1.1.276), encoded by ACSCB3_RS26055 or WP_013003842.1.
- ATP + (R)-Glycerate => D-Glycerate 2-phosphate + ADP + H+ in the cytosol. Glycerate kinase (EC 2.7.1.31), encoded by WP_049875847.1.
- 3-Phospho-D-glycerate + NAD+ => 3-Phosphohydroxypyruvate + H+ + NADH in the cytosol. Phosphoglycerate dehydrogenase (EC 1.1.1.95), encoded by ACSCB3_RS35250 or serA.
- 3-Phosphohydroxypyruvate + L-Glutamate => 2-Oxoglutarate + O-Phospho-L-serine in the cytosol. Phosphoserine transaminase (EC 2.6.1.52), encoded by WP_013002733.1.
- H2O + O-Phospho-L-serine => Phosphate + L-Serine in the cytosol. Phosphoserine phosphatase (L-serine) (EC 3.1.3.3), encoded by serB or ACSCB3_RS25930.
- L-Serine + 5,6,7,8-Tetrahydrofolate <=> Glycine + H2O + 5,10-Methylenetetrahydrofolate in the cytosol. Glycine hydroxymethyltransferase, reversible (EC 2.1.2.1), encoded by glyA or glyA or WP_013000664.1 or WP_013001305.1.
- Acetyl-CoA + Glycine <=> L-2-Amino-3-oxobutanoate + CoA in the cytosol. Glycine C-acetyltransferase (EC 2.3.1.37), encoded by WP_012999157.1.
- L-Serine => Ammonium + Pyruvate in the cytosol. L-serine deaminase (EC 4.3.1.19), encoded by ACSCB3_RS31530 or WP_013005333.1 or ilvA or ACSCB3_RS39985.
- NAD+ + L-Threonine => L-2-Amino-3-oxobutanoate + H+ + NADH in the cytosol. L-threonine dehydrogenase (EC 1.1.1.103), encoded by tdh or WP_013004575.1.

Genes: ACSCB3_RS26055, glyA, WP_013000664.1, WP_013001305.1, WP_012999157.1, WP_049875847.1, WP_013003842.1, ACSCB3_RS35250, serA, WP_013002733.1, serB, ACSCB3_RS25930, ACSCB3_RS31530, WP_013005333.1, ilvA, ACSCB3_RS39985, tdh, WP_013004575.1